Organism: Rattus norvegicus
Source: TargetScanHuman 8.0
Method: default predictions from seed matches in 3' UTRs; a lower score predicts stronger repression; sites lie in this species' sequence aligned to the human 3' UTR, and genes are matched by the human symbol

Cumulative weighted context++ score -0.4 or lower (46):
- Abcc1 (ATP binding cassette subfamily C member 1)
- Arhgap36 (Rho GTPase activating protein 36)
- Bcl2l1 (Bcl2-like 1)
- Bhlhe40 (basic helix-loop-helix family, member e40)
- Bin2 (bridging integrator 2)
- C9orf117
- C9orf24
- Cplx2 (complexin 2)
- Creg2 (cellular repressor of E1A-stimulated genes 2)
- Dlgap2 (DLG associated protein 2)
- Etfrf1 (electron transfer flavoprotein regulatory factor 1)
- Etv6 (ETS variant transcription factor 6)
- Fgf11 (fibroblast growth factor 11)
- Fhl3 (four and a half LIM domains 3)
- Glod5 (glyoxalase domain containing 5)
- Hal (histidine ammonia lyase)
- Hnrnpa1 (heterogeneous nuclear ribonucleoprotein A1)
- Homer1 (homer scaffold protein 1)
- Jakmip3 (janus kinase and microtubule interacting protein 3)
- Kcnj5 (potassium inwardly-rectifying channel, subfamily J, member 5)
- Kif17 (kinesin family member 17)
- Larp1 (La ribonucleoprotein 1, translational regulator)
- Lrrc32 (leucine rich repeat containing 32)
- Lrrtm1 (leucine rich repeat transmembrane neuronal 1)
- Mrps18b (mitochondrial ribosomal protein S18B)
- Ncor1 (nuclear receptor co-repressor 1)
- Nrgn (neurogranin)
- Otp (orthopedia homeobox)
- Pabpc1l2a (poly(A) binding protein, cytoplasmic 1-like 2A)
- Pabpc1l2b (poly(A) binding protein cytoplasmic 1 like 2B)
- Palm (paralemmin)
- Parva (parvin, alpha)
- Pkia (cAMP-dependent protein kinase inhibitor alpha)
- Rasl10b (RAS-like, family 10, member B)
- Shisa4 (shisa family member 4)
- Smug1 (single-strand-selective monofunctional uracil-DNA glycosylase 1)
- Srpra (SRP receptor subunit alpha)
- St3gal3 (ST3 beta-galactoside alpha-2,3-sialyltransferase 3)
- Tnc (tenascin C)
- Tomm34 (translocase of outer mitochondrial membrane 34)
- Trabd2b (TraB domain containing 2B)
- Vldlr (very low density lipoprotein receptor)
- Vti1a (vesicle transport through interaction with t-SNAREs 1A)
- Zcchc3 (zinc finger CCHC-type containing 3)
- Zfyve27 (zinc finger FYVE-type containing 27)
- ZNF286B

Score from -0.4 to -0.2 (104):
Fcrlb, Ubald1, Sarm1, Klf3, C1orf95, Rap2a, ZNF398, Klf12, Ppp3cb, Uprt, Ralgps2, Pde1b, Gripap1, Lrrc20, Tln1, Tspan18, Derl3, Sys1, Fra10ac1, Id1, Ephb3, Cacnb1, Stat6, Ptbp1, Rcor1,
Ngfr, Fam167b, Spock1, Fam168a, Cntrob, Rarg, Mrfap1, Tmem127, Ralgapa1, Drd2, Pgap4, Epb41l1, Eml2, Clcnkb, Kcnc3, Cnih4, Adgrl1, Erbin, Ndnf, Add2, Ppt2, Mapk1, Greb1, Tomm40l, Fgd3,
Wars2, Nsl1, Pax8, Tspan14, Nkiras2, C1orf106, Fam98a, Ybx2, Sncb, Eng, Cdh22, F2r, Klhl21, Cdk4, Ubxn10, Syt2, Zfp641, Ankrd52, Chrm1, Fzd4, Rassf1, Slc5a3, Sstr3, Htr2c, Iqsec3,
Plec, Nkain1, Smad6, Hnrnpa2b1, Uvrag, Unc13a, Klhl14, Kcnip2, Hnf4a, Ddi2, Whrn, Snx30, Kcnk12, Wnt9b, Fam216b, Hic2, Vps39, Oxsr1, Sox12, Pdk2, Vps26c, Padi1, Lmx1b, Fdx2, Dtnb,
Gjd2, Zmiz1, Nectin4, Twist1

Score weaker than -0.2, or not scored (185):
Slc27a4, Nxf1, Entpd5, Itsn1, Sh2b3, Mmp24, Gpr153, Cbfa2t3, Pak3, Cdh3, Cd248, Bclaf1, Syngap1, Sack1f, Cic, Gins2, Sp1, Fras1, Haus5, Pip4k2c, Mief1, Nav1, Purb, Slc8a2, Coro2b,
Ube2r2, Nono, Elk1, Parp2, Nat10, Scin, Tle3, Dlg3, Entpd1, Stau2, Prickle2, Arih1, Lin7a, Runx3, Plxna2, Eif4e3, Aak1, Gadl1, Clcn4, Gabbr2, Sdc3, Bcl2l2, Igsf10, Phf21a, Mest,
Cep85, Hycc2, Plxnb1, Gpi, Cd247, Cmc1, Samd4b, Kiaa1958, Sema3g, Plekha3, Lrrc28, Rgp1, Ptpn14, Vps18, Atp2b2, Arhgef37, H6pd, Srgap3, Arsb, Agfg2, Zswim5, Nfix, C14orf1, Celf2, Lpp,
Tgif2, Crcp, Fbxl20, Fndc3a, Ccl21, Itpk1, Myo1c, Ppargc1b, Fzd5, Cops2, Esrra, Grap2, Pcnx1, Pcdh1, Zbtb20, Grin1, Rbfox2, Gfap, C16orf54, Lman2l, Metap1, Efna3, Mical2, Tor1aip1, Atp8b2,
Polr2f, Ube2g1, U2surp, Tgm2, Cyfip1, Gigyf1, P2ry2, Vash1, Btbd3, Cbx8, Fam53c, C16orf87, Ehmt2, Sec63, Myo1a, Npas3, Zfp609, Ube2o, Prdm16, Slco3a1, Gabrb1, Ckap2l, Mbd5, Rps6ka3, Amotl1,
Myo9a, Dgki, Stk25, Heyl, Hmgn2, Tcf4, Slc43a2, RBM23, Gdnf, Gba1, Kdm5c, Dyrk2, 6430548M08Rikl, Ttf2, Ahcyl2, Lmnb2, Tfcp2l1, Tchp, Btrc, Cnbp, Faf2, Celsr3, Nras, Vps36, Spats2l,
Rad54l2, Pde3a, Scnm1, Donson, Sdk2, E2f7, Rbm18, Adam19, Ndst1, Rela, Spry3, Gdap2, Faim2, Qki, Lrp10, Kcnk3, Ror1, Ankfy1, Bsdc1, Sh3pxd2a, Cab39l, Tpm3, Dynll1, Ppp1r9b, Mettl15,
C3orf70, Tnk2, Setd7, Emc7, Kcnk10, Csnk2a1, Knstrn, TVP23C-CDRT4, Ntn1, Fat3

microRNA family: miR-326-3p/330-5p (seed CUCUGGG)
Members: rno-miR-326-3p CCUCUGGGCCCUUCCUCCAGU; rno-miR-330-5p UCUCUGGGCCUGUGUCUUAGGC
